MapMan bin: Cell cycle organisation > mitosis and meiosis > chromosome segregation > kinetochore proteins > kinetochore assembly protein (CENP-C)
Species: Cardamine hirsuta
Database: MapMan bin assignment (PLAZA 5.0)
Identifier: 13.3.2.3.1
Parent bin: Cell cycle organisation > mitosis and meiosis > chromosome segregation > kinetochore proteins

Genes assigned to this bin (1):
- CARHR016160
